beta-Alanine metabolism in Vibrio sp. EJY3
Subsystem of Path2Models BMID000000140908, a genome-scale metabolic model of Vibrio sp. EJY3. It holds 9 reactions and 21 genes.
The model assigns no subsystems; reactions are grouped by the KEGG pathway of their KEGG reaction, so a group may be only a fragment of its pathway. Arrows are two-way because the pipeline did not curate directions.

- H2O + 4-ammoniobutanal + NAD(+) ⇌ 2 H(+) + NADH(2-) + 4-aminobutanoate in the intracellular. 4-aminobutanal:NAD+ 1-oxidoreductase (EC 1.2.1.-, 1.2.1.19, 1.2.1.3), encoded by VEJY3_07895.
- CoA + 3-oxopropanoate + NAD(+) ⇌ NADH(2-) + CO(2) + acetyl-CoA(4-) in the intracellular. 3-Oxopropanoate:NAD+ oxidoreductase (decarboxylating, CoA-acetylating) (EC 1.2.1.-, 1.2.1.18, 1.2.1.27), encoded by VEJY3_08560 or VEJY3_18556 or VEJY3_20611 or VEJY3_23906 or MetaCyc_GJV8_4191_MONOMER or MetaCyc_GJV8_4843_MONOMER or MetaCyc_GJV8_1754_MONOMER.
- CO(2) + acetyl-CoA(4-) + NADPH ⇌ CoA + 3-oxopropanoate + NADP(+) in the intracellular. 3-Oxopropanoate:NADP+ oxidoreductase (decarboxylating, CoA-acetylating) (EC 1.2.1.-, 1.2.1.18), encoded by VEJY3_08560 or VEJY3_18556 or VEJY3_20611 or VEJY3_23906.
- 3-oxopropanoate + L-alanine zwitterion ⇌ beta-alanine zwitterion + pyruvate in the intracellular. L-Alanine:3-oxopropanoate aminotransferase (EC 2.6.1.18), encoded by VEJY3_23911 or VEJY3_16556 or VEJY3_22281 or MetaCyc_GJV8_4844_MONOMER.
- 3-oxopropanoate + L-glutamate ⇌ beta-alanine zwitterion + 2-oxoglutarate in the intracellular. beta-alanine:2-oxoglutarate aminotransferase (EC 2.6.1.19, 2.6.1.55), encoded by VEJY3_16556 or VEJY3_22281 or VEJY3_23911 or MetaCyc_GJV8_3377_MONOMER or MetaCyc_GJV8_4377_MONOMER or MetaCyc_GJV8_4522_MONOMER or MetaCyc_GJV8_1694_MONOMER.
- H(+) + diphosphate(3-) + AMP + (R)-pantothenate ⇌ beta-alanine zwitterion + ATP + (R)-pantoate in the intracellular. (R)-Pantoate:beta-alanine ligase (AMP-forming) (EC 6.3.2.1), encoded by VEJY3_12960 or MetaCyc_GJV8_2632_MONOMER.
- H(+) + L-aspartate(1-) ⇌ CO(2) + beta-alanine zwitterion in the intracellular. L-aspartate 1-carboxy-lyase (beta-alanine-forming) (EC 4.1.1.11, 4.1.1.15), encoded by VEJY3_05975.
- H2O + 3-ammoniopropanal + NAD(+) ⇌ 2 H(+) + NADH(2-) + beta-alanine zwitterion in the intracellular. 3-aminopropanal:NAD+ oxidoreductase (EC 1.2.1.-, 1.2.1.19, 1.2.1.3, 1.2.1.5, 1.2.1.8), encoded by VEJY3_07895.
- H2O + acryloyl-CoA(4-) ⇌ 3-hydroxypropanoyl-CoA(4-) in the intracellular. 3-Hydroxypropionyl-CoA hydro-lyase (EC 4.2.1.116, 4.2.1.17), encoded by VEJY3_00140 or VEJY3_11375.